Organism: Coffea canephora
Source: MapMan bin assignment (PLAZA 5.0)

Genes assigned to this bin (1):
- Cc02_g39370

MapMan bin: Cell wall organisation > cutin and suberin > cuticular lipid formation > acyl-reduction pathway > wax ester synthase and diacylglycerol acyltransferase
Identifier: 21.9.1.6.2
Parent bin: Cell wall organisation > cutin and suberin > cuticular lipid formation > acyl-reduction pathway
